Heme biosynthesis in Caldimicrobium thiodismutans TF1

Genome GCF_001548275.1 (Thermodesulfobacteriota); 8 of 14 orthologous groups present.

- GlnS, Glutamyl-tRNA synthetase (COG0008; EC 6.1.1.17): THC_RS00190 (WP_068511598.1, 464 aa)
  tRNA(Glu) + L-glutamate + ATP = L-glutamyl-tRNA(Glu) + AMP + diphosphate
- HemA, Glutamyl-tRNA reductase (COG0373; EC 1.2.1.70): THC_RS04825 (WP_068514131.1, 457 aa)
  (S)-4-amino-5-oxopentanoate + tRNA(Glu) + NADP(+) = L-glutamyl-tRNA(Glu) + NADPH + H(+)
- HemL, Glutamate-1-semialdehyde aminotransferase (COG0001; EC 5.4.3.8): THC_RS06180 (WP_068514854.1, 428 aa)
  (S)-4-amino-5-oxopentanoate = 5-aminolevulinate
- HemB, Delta-aminolevulinic acid dehydratase (porphobilinogen synthase) (COG0113; EC 4.2.1.24): THC_RS05080 (WP_193392856.1, 325 aa)
  2 5-aminolevulinate = porphobilinogen + 2 H2O + H(+)
- HemC, Porphobilinogen deaminase (COG0181; EC 2.5.1.61): THC_RS03310 (WP_068513303.1, 307 aa)
  4 porphobilinogen + H2O = hydroxymethylbilane + 4 NH4(+)
- HemD, Uroporphyrinogen-III synthase (COG1587; EC 4.2.1.75): THC_RS03315 (WP_068513306.1, 505 aa)
  hydroxymethylbilane = uroporphyrinogen III + H2O
- HemN, Coproporphyrinogen III oxidase, SAM-dependent (COG0635; EC 1.3.98.3): THC_RS03245 (WP_068513264.1, 383 aa)
  coproporphyrinogen III + 2 S-adenosyl-L-methionine = protoporphyrinogen IX + 2 5'-deoxyadenosine + 2 L-methionine + 2 CO2
- CysG2, Siroheme synthase (precorrin-2 oxidase/ferrochelatase domain) (COG1648; EC 1.3.1.76): THC_RS02445 (WP_082706243.1, 226 aa)
  precorrin-2 + NAD(+) = sirohydrochlorin + NADH + 2 H(+)
Not found in this genome: HemE (COG0407), HemF (COG0408), FldA (COG0716), HemY (COG1232), HemJ (COG1981), HemH (COG0276)
